L-phenylalanine biosynthesis in Shouchella lehensis G1

Class: Amino-acid biosynthesis. Proteins placed by automatic annotation (unreviewed entries).

Sub-pathway: phenylpyruvate from prephenate
Step 1 of 1: prephenate dehydratase (EC 4.2.1.51). Genes: pheA (BleG1_1359, A0A060LUU6)
  prephenate + H(+) = 3-phenylpyruvate + CO2 + H2O [RHEA:21648]
